Organism: Herbihabitans rhizosphaerae. Proteins placed by automatic annotation (unreviewed entries).

Member: 3-hydroxyacyl-CoA dehydrogenase (EC 1.1.1.35). Genes: EV193_109193 (A0A4Q7KGM7)
  a (3S)-3-hydroxyacyl-CoA + NAD(+) = a 3-oxoacyl-CoA + NADH + H(+) [RHEA:22432]
Other members. Genes: EV193_11886 (A0A4Q7KF04)

Pathway: fatty acid beta-oxidation (lipid metabolism) in Herbihabitans rhizosphaerae.
